Sphingolipid metabolism in Astyanax mexicanus

Class: Lipid metabolism. Proteins placed by automatic annotation (unreviewed entries).

Member: sphingomyelin phosphodiesterase (EC 3.1.4.12). Genes: ENSAMXG00000009000.2 (W5KNU4)
  a sphingomyelin + H2O = phosphocholine + an N-acylsphing-4-enine + H(+) [RHEA:19253]
  an N-(acyl)-sphingosylphosphocholine + H2O = an N-acyl-sphingoid base + phosphocholine + H(+) [RHEA:45300]
  1-hexadecanoyl-sn-glycero-3-phosphocholine + H2O = 1-hexadecanoyl-sn-glycerol + phosphocholine + H(+) [RHEA:41119]
  1-O-octadecyl-sn-glycero-3-phosphocholine + H2O = 1-O-octadecyl-sn-glycerol + phosphocholine + H(+) [RHEA:39923]
  a sphingosylphosphocholine + H2O = a sphingoid base + phosphocholine + H(+) [RHEA:45296]
  N-(hexadecanoyl)-sphing-4-enine-1-phosphocholine + H2O = N-hexadecanoylsphing-4-enine + phosphocholine + H(+) [RHEA:45644]
  N-(15Z-tetracosenoyl)sphing-4-enine-1-phosphocholine + H2O = N-(15Z-tetracosenoyl)-sphing-4-enine + phosphocholine + H(+) [RHEA:45320]
  N-(tetracosanoyl)-sphing-4-enine-1-phosphocholine + H2O = N-tetracosanoyl-sphing-4-enine + phosphocholine + H(+) [RHEA:45324]
Member: sphingomyelin phosphodiesterase (EC 3.1.4.12). Genes: ENSAMXG00000015890.2 (W5L947)
  a sphingomyelin + H2O = phosphocholine + an N-acylsphing-4-enine + H(+) [RHEA:19253]
  N-(hexadecanoyl)-sphing-4-enine-1-phosphocholine + H2O = N-hexadecanoylsphing-4-enine + phosphocholine + H(+) [RHEA:45644]
Member: ceramidase (EC 3.5.1.23). Genes: ENSAMXG00000002519.2 (W5K4R2), ENSAMXG00000006430.2 (W5KG85), ENSAMXG00000043608.1 (A0A3B1JTF6), ENSAMXG00000044010.1 (A0A3B1K5V2)
  an N-acylsphing-4-enine + H2O = sphing-4-enine + a fatty acid [RHEA:20856]
  N-(9Z-octadecenoyl)-sphing-4-enine + H2O = sphing-4-enine + (9Z)-octadecenoate [RHEA:41299]
  an N-acylsphinganine + H2O = sphinganine + a fatty acid [RHEA:33551]
Member. Genes: ENSAMXG00000004106.2 (W5K9D6), ENSAMXG00000004553.2 (W5KAQ2), ENSAMXG00000009905.2 (W5KRH8), ENSAMXG00000018965.2 (W5LI86), ENSAMXG00000021631.2 (W5LQI2), ENSAMXG00000034605.1 (A0A3B1J5C2), ENSAMXG00000035173.1 (A0A3B1J5W4), ENSAMXG00000038952.1 (A0A3B1JPE2)
  sphinganine + octadecanoyl-CoA = N-(octadecanoyl)-sphinganine + CoA + H(+) [RHEA:36547]
Member. Genes: ENSAMXG00000019558.2 (W5LJZ0)
  UDP-alpha-D-xylose + an N-acylsphing-4-enine = a beta-D-xylosyl-(1<->1')-N-acylsphing-4-enine + UDP + H(+) [RHEA:70243]
  N-(9Z-octadecenoyl)-sphing-4-enine + UDP-alpha-D-xylose = beta-D-xylosyl-(1<->1')-N-(9Z-octadecenoyl)-sphing-4-enine + UDP + H(+) [RHEA:70247]
Other members. Genes: ENSAMXG00000026484.2 (W5LV14), ENSAMXG00000039032.1 (A0A3B1J0G2)
